Organism: Myotis lucifugus. Proteins placed by automatic annotation (unreviewed entries).

Member: triacylglycerol lipase (EC 3.1.1.3); hormone-sensitive lipase (EC 3.1.1.79). Genes: LIPE (G1PVA8)
  a triacylglycerol + H2O = a diacylglycerol + a fatty acid + H(+) [RHEA:12044]
  1-(9Z-octadecenoyl)-glycerol + H2O = glycerol + (9Z)-octadecenoate + H(+) [RHEA:38487]
  1,2,3-tri-(9Z-octadecenoyl)-glycerol + H2O = di-(9Z)-octadecenoylglycerol + (9Z)-octadecenoate + H(+) [RHEA:38575]
  2-(9Z-octadecenoyl)-glycerol + H2O = glycerol + (9Z)-octadecenoate + H(+) [RHEA:38491]
  1,2-di-(9Z-octadecenoyl)-glycerol + (9Z)-octadecenoate + H(+) = 1,2,3-tri-(9Z-octadecenoyl)-glycerol + H2O [RHEA:38379]
  2-(5Z,8Z,11Z,14Z-eicosatetraenoyl)-glycerol + H2O = glycerol + (5Z,8Z,11Z,14Z)-eicosatetraenoate + H(+) [RHEA:26132]
  a monoacylglycerol + H2O = glycerol + a fatty acid + H(+) [RHEA:15245]
  1,2-di-(9Z-octadecenoyl)-sn-glycerol + H2O = (9Z-octadecenoyl)-glycerol + (9Z)-octadecenoate + H(+) [RHEA:39935]
  all-trans-retinyl hexadecanoate + H2O = all-trans-retinol + hexadecanoate + H(+) [RHEA:13933]
  1-O-hexadecyl-2-acetyl-sn-glycerol + H2O = 1-O-hexadecyl-sn-glycerol + acetate + H(+) [RHEA:38563]
  1,2-di-(9Z-octadecenoyl)-glycerol + H2O = (9Z-octadecenoyl)-glycerol + (9Z)-octadecenoate + H(+) [RHEA:38455]
  1,3-di-(9Z-octadecenoyl)-glycerol + H2O = 1-(9Z-octadecenoyl)-glycerol + (9Z)-octadecenoate + H(+) [RHEA:39939]
  2,3-di-(9Z)-octadecenoyl-sn-glycerol + H2O = 2-(9Z-octadecenoyl)-glycerol + (9Z)-octadecenoate + H(+) [RHEA:38383]
  1,2-di-(9Z-octadecenoyl)-glycerol + H2O = 2-(9Z-octadecenoyl)-glycerol + (9Z)-octadecenoate + H(+) [RHEA:38659]
  a diacylglycerol + H2O = a monoacylglycerol + a fatty acid + H(+) [RHEA:32731]
  cholesteryl (9Z-octadecenoate) + H2O = cholesterol + (9Z)-octadecenoate + H(+) [RHEA:33875]

Pathway: triacylglycerol degradation (glycerolipid metabolism) in Myotis lucifugus.
